Purine biosynthesis in Parvimonas micra KCOM 1535 ChDC B708

Genome GCF_000800295.1 (Tissierellia); 14 of 20 orthologous groups present.

- PurF, Glutamine phosphoribosylpyrophosphate amidotransferase (COG0034; EC 2.4.2.14): NW74_RS03395 (WP_041953818.1, 482 aa)
- PurD, Phosphoribosylamine-glycine ligase (COG0151; EC 6.3.4.13): NW74_RS03410 (WP_041953823.1, 413 aa), NW74_RS07495 (WP_041954777.1, 408 aa)
- PurN, Folate-dependent phosphoribosylglycinamide formyltransferase (COG0299; EC 2.1.2.2): NW74_RS03400 (WP_041953820.1, 207 aa)
- PurL1, Phosphoribosylformylglycinamidine (FGAM) synthase, synthetase domain (COG0046; EC 6.3.5.3): NW74_RS03385 (WP_041953816.1, 1222 aa)
- PurL2, Phosphoribosylformylglycinamidine (FGAM) synthase, glutamine amidotransferase domain (COG0047; EC 6.3.5.3): NW74_RS03385 (WP_041953816.1, 1222 aa)
- PurM, Phosphoribosylaminoimidazole (AIR) synthetase (COG0150; EC 6.3.3.1): NW74_RS03380 (WP_041953814.1, 341 aa)
- PurE, Phosphoribosylcarboxyaminoimidazole (NCAIR) mutase (COG0041; EC 5.4.99.18): NW74_RS03375 (WP_004833487.1, 159 aa)
- PurC, Phosphoribosylaminoimidazole-succinocarboxamide (SAICAR) synthase (COG0152; EC 6.3.2.6): NW74_RS03370 (WP_041953812.1, 225 aa), NW74_RS03390 (WP_004833483.1, 235 aa)
- PurB, Adenylosuccinate lyase (COG0015; EC 4.3.2.2): NW74_RS02870 (WP_041953749.1, 476 aa)
- PurH, Phosphoribosylaminoimidazolecarboxamide formyltransferase (AICAR transformylase) (COG0138; EC 2.1.2.3): NW74_RS03405 (WP_041953822.1, 509 aa)
- PurA, Adenylosuccinate synthase (COG0104; EC 6.3.4.4): NW74_RS02685 (WP_041953704.1, 427 aa)
- GuaB, IMP dehydrogenase/GMP reductase (COG0516; EC 1.1.1.205): NW74_RS02190 (WP_041953646.1, 487 aa)
- GuaA1, GMP synthase, glutamine amidotransferase domain (COG0518; EC 6.3.5.2): NW74_RS04075 (WP_041953970.1, 510 aa)
- GuaA2, GMP synthase, PP-ATPase domain/subunit (COG0519; EC 6.3.5.2): NW74_RS04075 (WP_041953970.1, 510 aa)
Not found in this genome: PurT (COG0027), PurU (COG0788), PurS (COG1828), PurK (COG0026), PurP (COG1759), PurO (COG3363)
